DNA replication in Trinickia dinghuensis

Class: Genetic information processing. Proteins placed by automatic annotation (unreviewed entries).

Member: ribonucleoside-diphosphate reductase (EC 1.17.4.1). Genes: DWV00_31785 (A0A3D8JNW5), DWV00_31780 (A0A3D8JPS3)
  a 2'-deoxyribonucleoside 5'-diphosphate + [thioredoxin]-disulfide + H2O = a ribonucleoside 5'-diphosphate + [thioredoxin]-dithiol [RHEA:23252]
